# Coenzyme metabolism > chlorophyll metabolism > chlorophyll biosynthesis > protochlorophyllide oxidoreductase (POR) activities > light-dependent POR

Organism: Phyllostachys edulis
Source: MapMan bin assignment (PLAZA 5.0)

Genes assigned to this bin (4):
PH02Gene43754, PH02Gene35988, PH02Gene14847, PH02Gene00303

Identifier: 7.13.1.4.1
Parent bin: Coenzyme metabolism > chlorophyll metabolism > chlorophyll biosynthesis > protochlorophyllide oxidoreductase (POR) activities
